Pathway: O-Antigen nucleotide sugar biosynthesis - Candidatus Sulfurimonas marisnigri
KEGG pathway smas00541
Organism: Candidatus Sulfurimonas marisnigri (Prokaryotes > Bacteria > Campylobacterota > Sulfurimonas)
The steps and any description are KEGG's general ones. This genome's genes are matched to them by orthology.
Class: Metabolism > Glycan biosynthesis and metabolism

dTDP-L-Rha biosynthesis, Glc-1P => dTDP-L-Rha (module M00793, complete in this genome)
1. D-Glucose 1-phosphate => dTDP-glucose. dTTP + D-Glucose 1-phosphate <=> Diphosphate + dTDP-glucose (R02328, EC 2.7.7.24). Catalysed by glucose-1-phosphate thymidylyltransferase: rfbA (HUE87_09315).
2. dTDP-glucose => dTDP-4-oxo-6-deoxy-D-glucose. dTDP-glucose <=> dTDP-4-oxo-6-deoxy-D-glucose + H2O (R06513, EC 4.2.1.46). Catalysed by dTDP-glucose 4,6-dehydratase: rfbB (HUE87_09300).
3. dTDP-4-oxo-6-deoxy-D-glucose <=> dTDP-4-dehydro-beta-L-rhamnose (R06514, EC 5.1.3.13). Catalysed by dTDP-4-dehydrorhamnose 3,5-epimerase: rfbC (HUE87_09310).
4. dTDP-4-dehydro-beta-L-rhamnose => dTDP-L-rhamnose. dTDP-L-rhamnose + NADP+ <=> dTDP-4-dehydro-beta-L-rhamnose + NADPH + H+ (R02777, EC 1.1.1.133). Catalysed by dTDP-4-dehydrorhamnose reductase: HUE87_09240.

UDP-L-FucNAc biosynthesis, UDP-GlcNAc => UDP-L-FucNAc (module M00923, complete in this genome)
1. UDP-N-acetyl-alpha-D-glucosamine => UDP-2-acetamido-2,6-dideoxy-beta-L-arabino-hexos-4-ulose. UDP-N-acetyl-alpha-D-glucosamine <=> UDP-2-acetamido-2,6-dideoxy-beta-L-arabino-hexos-4-ulose + H2O (R09697, EC 4.2.1.115). Catalysed by UDP-N-acetylglucosamine 4,6-dehydratase: HUE87_09250.
2. UDP-2-acetamido-2,6-dideoxy-beta-L-arabino-hexos-4-ulose <=> UDP-2-acetamido-2,6-dideoxy-beta-L-lyxo-4-hexulose (R12553, EC 1.1.1.367). Catalysed by UDP-2-acetamido-2,6-beta-L-arabino-hexul-4-ose reductase: HUE87_09305.
3. UDP-2-acetamido-2,6-dideoxy-beta-L-lyxo-4-hexulose => UDP-2-acetamido-2,6-dideoxy-beta-L-talose. UDP-2-acetamido-2,6-dideoxy-beta-L-lyxo-4-hexulose + NADPH + H+ <=> UDP-2-acetamido-2,6-dideoxy-beta-L-talose + NADP+ (R12552, EC 1.1.1.367). Catalysed by UDP-2-acetamido-2,6-beta-L-arabino-hexul-4-ose reductase: HUE87_09305.
4. UDP-2-acetamido-2,6-dideoxy-beta-L-talose <=> UDP-N-acetyl-beta-L-fucosamine (R10676, EC 5.1.3.28). Catalysed by UDP-N-acetyl-L-fucosamine synthase: wecB (HUE87_09245).

Further reactions
UDP-N-acetyl-alpha-D-glucosamine => UDP-2-acetamido-4-dehydro-2,6-dideoxyglucose. UDP-N-acetyl-alpha-D-glucosamine <=> UDP-2-acetamido-4-dehydro-2,6-dideoxyglucose + H2O (R10266, EC 4.2.1.135). Catalysed by UDP-N-acetylglucosamine 4,6-dehydratase: pglF (HUE87_09195).
UDP-glucose => UDP-glucuronate. UDP-glucose + H2O + 2 NAD+ <=> UDP-glucuronate + 2 NADH + 2 H+ (R00286, EC 1.1.1.22). Catalysed by UDPglucose 6-dehydrogenase: HUE87_03020.
UDP-2-acetamido-2-deoxy-alpha-D-ribo-hex-3-uluronate => UDP-2-acetamido-3-amino-2,3-dideoxy-alpha-D-glucuronate. UDP-2-acetamido-2-deoxy-alpha-D-ribo-hex-3-uluronate + L-Glutamate <=> UDP-2-acetamido-3-amino-2,3-dideoxy-alpha-D-glucuronate + 2-Oxoglutarate (R10141, EC 2.6.1.98). Catalysed by UDP-2-acetamido-2-deoxy-ribo-hexuluronate aminotransferase: HUE87_05405.
UDP-N-acetyl-alpha-D-glucosamine <=> UDP-N-acetyl-D-mannosamine (R00420, EC 5.1.3.14). Catalysed by UDP-N-acetylglucosamine 2-epimerase (non-hydrolysing): wecB.
D-Glucose 1-phosphate <=> UDP-glucose. UTP + D-Glucose 1-phosphate <=> Diphosphate + UDP-glucose (R00289, EC 2.7.7.9). Catalysed by UTP--glucose-1-phosphate uridylyltransferase: galU (HUE87_09395).
N-Acetyl-alpha-D-glucosamine 1-phosphate => UDP-N-acetyl-alpha-D-glucosamine. UTP + N-Acetyl-alpha-D-glucosamine 1-phosphate <=> Diphosphate + UDP-N-acetyl-alpha-D-glucosamine (R00416, EC 2.7.7.23). Catalysed by bifunctional UDP-N-acetylglucosamine pyrophosphorylase / glucosamine-1-phosphate N-acetyltransferase: glmU (HUE87_05965).

Other genes on the map
HUE87_03070: NAD-dependent epimerase/dehydratase family protein [K01784; EC 5.1.3.2]
HUE87_09260: SDR family oxidoreductase [K01784; EC 5.1.3.2]
HUE87_03060: NAD-dependent epimerase/dehydratase family protein [K08679; EC 5.1.3.6]

Modules complete in this genome
CMP-KDO biosynthesis, ribulose-5P => CMP-KDO (M00063)
ADP-LDmanHep biosynthesis, sedoheptulose-7P => ADP-LDmanHep (M00064)
dTDP-L-Rha biosynthesis, Glc-1P => dTDP-L-Rha (M00793)
UDP-L-FucNAc biosynthesis, UDP-GlcNAc => UDP-L-FucNAc (M00923)
CMP-Leg5Ac7Ac biosynthesis, UDP-BacNAc4NAc => CMP-Leg5Ac7Ac (M01011)
